Organism: Rhodococcus maanshanensis. Proteins placed by automatic annotation (unreviewed entries).

Member: ethanolamine ammonia-lyase (EC 4.3.1.7). Genes: eutC (SAMN05444583_103339, A0A1H7JYB2), eutB (SAMN05444583_103338, A0A1H7K0Q0)
  ethanolamine = acetaldehyde + NH4(+) [RHEA:15313]

Pathway: ethanolamine degradation (amine and polyamine degradation) in Rhodococcus maanshanensis.
